Acinetobacter baylyi JAT2044

Carbohydrate-active enzymes of this genome, by CAZy family (locus or protein name [GenBank protein]).
Taxonomy ID: 202950
Lineage: cellular organisms; Bacteria; Pseudomonadati; Pseudomonadota; Gammaproteobacteria; Moraxellales; Moraxellaceae; Acinetobacter
Glycoside Hydrolases (GH) in 12 proteins; GlycosylTransferases (GT) in 30 proteins; Carbohydrate Esterases (CE) in 3 proteins; Carbohydrate-Binding Modules (CBM) in 5 proteins

GH3
  N5P16_16280 (NagZ) [UXJ57365.1]
GH23
  N5P16_11070 [UXJ56424.1]
  N5P16_04370 [UXJ59004.1]
  N5P16_05910 [UXJ58527.1]
  N5P16_05925 [UXJ58530.1]
GH23+CBM50+CBM50+CBM50+CBM50+CBM50+CBM50+CBM50+CBM50
  N5P16_13540 [UXJ56863.1]
GH25
  N5P16_00940 [UXJ57630.1]
GH103
  N5P16_08340 (MltB) [UXJ58972.1]
  N5P16_02110 [UXJ57839.1]
GHnc
  N5P16_08335 [UXJ58971.1]
  N5P16_06930 (MltG) [UXJ58703.1]
GT2
  N5P16_13640 [UXJ56881.1]
  N5P16_01625 [UXJ57758.1]
  N5P16_01610 [UXJ57755.1]
  N5P16_16180 [UXJ57348.1]
  N5P16_11590 [UXJ56512.1]
  N5P16_01660 [UXJ57764.1]
  N5P16_13335 [UXJ56832.1]
  N5P16_16040 [UXJ59103.1]
  N5P16_14030 (PgaC) [UXJ56953.1]
GT4
  N5P16_01580 [UXJ57749.1]
  N5P16_16270 [UXJ59109.1]
  N5P16_01575 [UXJ57748.1]
  N5P16_01630 [UXJ57759.1]
  N5P16_16035 [UXJ59102.1]
  N5P16_16590 [UXJ57425.1]
  N5P16_01585 [UXJ57750.1]
  N5P16_01615 [UXJ57756.1]
GT19
  N5P16_08080 (LpxB) [UXJ58923.1]
GT20
  N5P16_10545 (OtsA) [UXJ56324.1]
GT25
  N5P16_16025 [UXJ57323.1]
GT28
  N5P16_02745 (MurG) [UXJ57952.1]
GT30
  N5P16_02915 [UXJ57983.1]
GT51
  N5P16_03450 (PonA) [UXJ58081.1]
  N5P16_08485 (MrcB) [UXJ55932.1]
  N5P16_13890 (MtgA) [UXJ56926.1]
GT119
  N5P16_08345 (RodA) [UXJ58973.1]
  N5P16_00730 (FtsW) [UXJ57589.1]
GT121
  N5P16_03555 [UXJ58102.1]
GTnc
  N5P16_01665 [UXJ57765.1]
  N5P16_16020 [UXJ57322.1]
CE4
  N5P16_02660 (PuuE) [UXJ57935.1]
CE4+GH153
  N5P16_14035 (PgaB) [UXJ56954.1]
CE11
  N5P16_02775 (LpxC) [UXJ57958.1]
CBM50
  N5P16_14745 (LysM) [UXJ57093.1]
  N5P16_01030 [UXJ57643.1]
  N5P16_13100 [UXJ56786.1]
  N5P16_01220 [UXJ57681.1]